L-phenylalanine biosynthesis in Oricola cellulosilytica

Class: Amino-acid biosynthesis. Proteins placed by automatic annotation (unreviewed entries).

Sub-pathway: phenylpyruvate from prephenate
Step 1 of 1: prephenate dehydratase (EC 4.2.1.51). Genes: E0D97_03160 (A0A4R0PHE9)
  prephenate + H(+) = 3-phenylpyruvate + CO2 + H2O [RHEA:21648]
